Glycolysis in Syntrophomonas wolfei sub wolfei Goettingen G311

Genome GCF_000014725.1 (Clostridia); 11 of 18 orthologous groups present.

- Pgi, Glucose-6-phosphate isomerase (COG0166; EC 5.3.1.9): SWOL_RS01350 (WP_011639718.1, 340 aa)
- PfkA, 6-phosphofructokinase, ATP- or PPi-dependent (COG0205; EC 2.7.1.11;EC 2.7.1.90): SWOL_RS05990 (WP_041427849.1, 362 aa), SWOL_RS10560 (WP_011641427.1, 318 aa)
- RbsK, 6-phosphofructokinase, ribokinase family (COG0524; EC 2.7.1.11): SWOL_RS06495 (WP_041427443.1, 356 aa)
- Fba, Fructose bisphosphate aldolase, class II (COG0191; EC 4.1.2.13): SWOL_RS12495 (WP_011641784.1, 284 aa)
- TpiA, Triosephosphate isomerase (COG0149; EC 5.3.1.1): SWOL_RS01420 (WP_011639731.1, 265 aa)
- GapA, Glyceraldehyde-3-phosphate dehydrogenase (COG0057; EC 1.2.1.12): SWOL_RS01410 (WP_011639729.1, 334 aa)
- Pgk, 3-phosphoglycerate kinase (COG0126; EC 2.7.2.3): SWOL_RS01415 (WP_155814097.1, 422 aa)
- GpmI, Phosphoglycerate mutase, BPG-independent (COG0696; EC 5.4.2.12): SWOL_RS01425 (WP_011639732.1, 515 aa)
- ApgM, Phosphoglycerate mutase, BPG-independent, archaeal type (COG3635; EC 5.4.2.12): SWOL_RS06710 (WP_011640709.1, 404 aa)
- Eno, Enolase (COG0148; EC 4.2.1.11): SWOL_RS01430 (WP_011639733.1, 425 aa)
- PykF, Pyruvate kinase (COG0469; EC 2.7.1.40): SWOL_RS10555 (WP_011641426.1, 582 aa)
Not found in this genome: Glk (COG0837), Hxk (COG5026), OxdD (COG2140), Pfk2 (COG4809), Fba1 (COG3588), FbaB (COG1830), GpmA (COG0588)
